Organism: Scytalopus superciliaris. Proteins placed by automatic annotation (unreviewed entries).

Sub-pathway: N-acetyl-alpha-D-glucosamine 1-phosphate from alpha-D-glucosamine 6-phosphate (route I)
Step 1 of 2: glucosamine-phosphate N-acetyltransferase (EC 2.3.1.4). Genes: Gnpnat1 (SCYSUP_R14305, A0A7L1Y1J8)
  D-glucosamine 6-phosphate + acetyl-CoA = N-acetyl-D-glucosamine 6-phosphate + CoA + H(+) [RHEA:10292]
Step 2 of 2: phosphoacetylglucosamine mutase (EC 5.4.2.3). Genes: Pgm3 (SCYSUP_R11710, A0A7L1Z0N4)
  N-acetyl-alpha-D-glucosamine 1-phosphate = N-acetyl-D-glucosamine 6-phosphate [RHEA:23804]

Sub-pathway: alpha-D-glucosamine 6-phosphate from D-fructose 6-phosphate
Step 1 of 1: glutamine--fructose-6-phosphate transaminase (isomerizing) (EC 2.6.1.16). Genes: Gfpt2 (SCYSUP_R04715, A0A7L1YBC6), Gfpt1 (SCYSUP_R01105, A0A7L1YEZ1)
  D-fructose 6-phosphate + L-glutamine = D-glucosamine 6-phosphate + L-glutamate [RHEA:13237]

Pathway: UDP-N-acetyl-alpha-D-glucosamine biosynthesis (nucleotide-sugar biosynthesis) in Scytalopus superciliaris.
